N(7)-methylguanine-tRNA biosynthesis in Coturnix japonica

Class: tRNA modification. Proteins placed by automatic annotation (unreviewed entries).

Member: tRNA (guanine(46)-N(7))-methyltransferase (EC 2.1.1.33). Genes: METTL1 (A0A8C2SW67)
  guanosine(46) in tRNA + S-adenosyl-L-methionine = N(7)-methylguanosine(46) in tRNA + S-adenosyl-L-homocysteine [RHEA:42708]
Other members. Genes: WDR4 (A0A8C2TAJ3)
